Various types of N-glycan biosynthesis - Lytechinus pictus (painted urchin)
KEGG pathway lpic00513
Organism: Lytechinus pictus (painted urchin) (Eukaryotes > Animals > other Deuterostomes > Echinoderms)
Projected from a reference pathway through KEGG orthologs, so not all of it need apply to this organism.
Class: Metabolism > Glycan biosynthesis and metabolism

Reactions
  (Glc)3 (GlcNAc)2 (Man)9 (PP-Dol)1 + Protein asparagine => Dolichyl diphosphate + (Glc)3 (GlcNAc)2 (Man)9 (Asn)1. Protein asparagine + G00008 <=> Dolichyl diphosphate + G00009 (R05976, EC 2.4.99.18). Catalysed by dolichyl-diphosphooligosaccharide---protein glycosyltransferase: 129257718, 129261572, 129261683; dolichyl-diphosphooligosaccharide---protein glycosyltransferase subunit 1 (ribophorin I): 129256941; dolichyl-diphosphooligosaccharide---protein glycosyltransferase subunit 2 (ribophorin II): 129254029; dolichyl-diphosphooligosaccharide---protein glycosyltransferase subunit DDOST/WBP1: 129276725; dolichyl-diphosphooligosaccharide---protein glycosyltransferase subunit MAGT1/TUSC3: 129260891, 129260892; oligosaccharyltransferase complex subunit OSTC: 129254631, 129254637; dolichyl-diphosphooligosaccharide--protein glycosyltransferase subunit KCP2: 129262132.
  (GlcNAc)2 (Man)9 (Asn)1 => (GlcNAc)2 (Man)8 (Asn)1. H2O + G00011 <=> D-Mannose + G10694 (R06722, EC 3.2.1.209). Catalysed by endoplasmic reticulum Man9GlcNAc2 1,2-alpha-mannosidase: 129277912.
  (GlcNAc)2 (Man)5 (Asn)1 => (GlcNAc)3 (Man)5 (Asn)1. UDP-N-acetyl-D-glucosamine + G00012 <=> UDP + G00013 (R05983, EC 2.4.1.101). Catalysed by alpha-1,3-mannosyl-glycoprotein beta-1,2-N-acetylglucosaminyltransferase: 129257121.
  (GlcNAc)3 (Man)5 (Asn)1 => (GlcNAc)3 (Man)3 (Asn)1. G00013 + 2 H2O <=> G00014 + 2 alpha-D-Mannose (R05984, EC 3.2.1.114). Catalysed by alpha-mannosidase II: 129257693.
  (GlcNAc)4 (Man)3 (Asn)1 => Core fucose. GDP-L-fucose + G00015 <=> GDP + Core fucose (R05988, EC 2.4.1.68). Catalysed by glycoprotein 6-alpha-L-fucosyltransferase: 129265353, 129265354, 129265355.
  (GlcNAc)3 (Man)3 (Asn)1 => (GlcNAc)3 (LFuc)1 (Man)3 (Asn)1. GDP-L-fucose + G00014 <=> GDP + G10770 (R09319, EC 2.4.1.68). Catalysed by glycoprotein 6-alpha-L-fucosyltransferase: 129265353, 129265354, 129265355.
  (Gal)1 (GlcNAc)3 (LFuc)1 (Man)3 (Asn)1 => (Gal)1 (GlcNAc)2 (LFuc)1 (Man)3 (Asn)1. G13057 + H2O <=> N-Acetyl-D-glucosamine + G13058 (R09323, EC 3.2.1.52). Catalysed by hexosaminidase: 129270088, 129270089.
  (Gal)1 (GlcNAc)2 (LFuc)1 (Man)3 (Asn)1 => (Gal)1 (GlcNAc)2 (LFuc)2 (Man)3 (Asn)1. GDP-L-fucose + G13058 <=> GDP + G13059 (R09324, EC 2.4.1.-). Catalysed by alpha-1,3-fucosyltransferase: 129267280.
  UDP-N-acetyl-D-glucosamine + N-Acetyl-D-glucosaminyldiphosphodolichol <=> UDP + N,N'-Chitobiosyldiphosphodolichol (R05970, EC 2.4.1.141). Catalysed by beta-1,4-N-acetylglucosaminyltransferase: 129257093; beta-1,4-N-acetylglucosaminyltransferase: 129271514.
  GDP-D-mannose + N,N'-Chitobiosyldiphosphodolichol <=> GDP + G00003 (R05972, EC 2.4.1.142). Catalysed by beta-1,4-mannosyltransferase: 129269131, 129269137.
  GDP-D-mannose + G00003 <=> GDP + G00004 (R05973, EC 2.4.1.132). Catalysed by alpha-1,3/alpha-1,6-mannosyltransferase: 129271001, 129271004.
  UDP-N-acetyl-D-glucosamine + G00015 <=> UDP + G00020 (R05987, EC 2.4.1.145). Catalysed by alpha-1,3-mannosylglycoprotein beta-1,4-N-acetylglucosaminyltransferase A/B: 129261382.
  G00005 + GDP-D-mannose <=> G10526 + GDP (R06127, EC 2.4.1.131). Catalysed by alpha-1,2-mannosyltransferase: 129260749.
  G10526 + GDP-D-mannose <=> G00006 + GDP (R06128, EC 2.4.1.131). Catalysed by alpha-1,2-mannosyltransferase: 129260749.
  GDP-D-mannose + G00004 <=> GDP + G00005 (R06238, EC 2.4.1.257). Catalysed by alpha-1,3/alpha-1,6-mannosyltransferase: 129271001, 129271004.
  Dolichyl phosphate D-mannose + G00006 <=> Dolichyl phosphate + G10595 (R06258, EC 2.4.1.258). Catalysed by alpha-1,3-mannosyltransferase: 129276410.
  Dolichyl phosphate D-mannose + G10596 <=> Dolichyl phosphate + G10597 (R06260, EC 2.4.1.260). Catalysed by alpha-1,6-mannosyltransferase: 129255669.
  Dolichyl phosphate D-mannose + G10597 <=> Dolichyl phosphate + G00007 (R06261, EC 2.4.1.261). Catalysed by alpha-1,2-mannosyltransferase: 129278466, 129279366.

Interactions and regulation (reference wiring, genes placed by orthology)
  129257121 [MGAT1] is linked to 129257693 [MAN2] (relation type not given).

Other genes on the map
  129262378: beta-hexosaminidase subunit alpha-like isoform X1 [K12373; EC 3.2.1.52]
  129262383: LOW QUALITY PROTEIN: beta-hexosaminidase subunit alpha-like [K12373; EC 3.2.1.52]
  129267983: alpha-1,3-mannosyl-glycoprotein 4-beta-N-acetylglucosaminyltransferase C-like [K13748; EC 2.4.1.201, 2.4.1.145]
  129268026: alpha-1,3-mannosyl-glycoprotein 4-beta-N-acetylglucosaminyltransferase C-like [K13748; EC 2.4.1.201, 2.4.1.145]
  129268897: alpha-1,3-mannosyl-glycoprotein 4-beta-N-acetylglucosaminyltransferase C-like [K13748; EC 2.4.1.201, 2.4.1.145]
  129280282: alpha-1,6-mannosyl-glycoprotein 4-beta-N-acetylglucosaminyltransferase-like [K13748; EC 2.4.1.201, 2.4.1.145]
  129280969: alpha-1,3-mannosyl-glycoprotein 4-beta-N-acetylglucosaminyltransferase C-like [K13748; EC 2.4.1.201, 2.4.1.145]
  129253879: CMP-N-acetylneuraminate-beta-1,4-galactoside alpha-2,3-sialyltransferase-like isoform X1 [K00781; EC 2.4.3.6]
  129255112: CMP-N-acetylneuraminate-beta-1,4-galactoside alpha-2,3-sialyltransferase-like [K00781; EC 2.4.3.6]
  129270174: lactosylceramide alpha-2,3-sialyltransferase-like [K00781; EC 2.4.3.6]
  129262887: LOW QUALITY PROTEIN: carbohydrate sulfotransferase 11-like [K09672; EC 2.8.2.-]
  129276345: carbohydrate sulfotransferase 10-like [K09672; EC 2.8.2.-]
  129276346: carbohydrate sulfotransferase 10-like [K09672; EC 2.8.2.-]
  129256832: carbohydrate sulfotransferase 11-like [K01017; EC 2.8.2.5]
